Insulin secretion - Felis catus (domestic cat)
KEGG pathway fca04911
Organism: Felis catus (domestic cat) (Eukaryotes > Animals > Mammals > Carnivora)
Derived from the reference map by orthology, which does not show that the pathway is active here.
Class: Organismal Systems > Endocrine system

Pancreatic beta cells are specialised endocrine cells that continuously sense the levels of blood sugar and other fuels and, in response, secrete insulin to maintain normal fuel homeostasis. Glucose-induced insulin secretion and its potentiation constitute the principal mechanism of insulin release. Glucose is transported by the glucose transporter (GLUT) into the pancreatic beta-cell. Metabolism of glucose generates ATP, which inhibits ATP-sensitive K+ channels and causes voltage-dependent Ca2+ influx. Elevation of [Ca2+]i triggers exocytotic release of insulin granules. Insulin secretion is further regulated by several hormones and neurotransmitters. Peptide hormones, such as glucagon-like peptide 1 (GLP-1), increase cAMP levels and thereby potentiate insulin secretion via the combined action of PKA and Epac2. Achetylcholine (ACh), a major parasympathetic neurotransmitter, binds to Gq-coupled receptors and activates phospholipase C- (PLC-), and the stimulatory effects involve activation of protein kinase C (PKC), which stimulates exocytosis. In addition, ACh mobilizes intracellular Ca2+ by activation of IP3 receptors.

Interactions and regulation (reference wiring, genes placed by orthology)
Key: -> activation, -| inhibition, => induced expression, =| repressed expression, --- binding, -+- dissociation, ..> indirect effect, -/- lost interaction, ... state change.
ATP -| TRPM4; ABCC8
Calcium cation -> CAMK2A group (CAMK2A, CAMK2G, CAMK2D, CAMK2B)
GCG -> GLP1R
GLP1R -> 101098453 [GNAS]/102900772 [GNAS]
101098453 [GNAS]/102900772 [GNAS] -> ADCY1 group (ADCY1, ADCY2, ADCY3, ADCY4, ADCY5, ADCY6, ADCY7, ADCY8, ADCY9)
ADCY1 group -> 3',5'-Cyclic AMP
3',5'-Cyclic AMP -> PRKACA/PRKACB; RAPGEF4
PRKACA/PRKACB -> ATF2 group (ATF2, ATF4, CREB3L1, CREB3L3, CREB3, CREB3L2, CREB3L4, CREB5, ATF6B); CACNA1C group (CACNA1C, CACNA1D, CACNA1F, CACNA1S); PDX1; ITPR3
PRKACA/PRKACB -| ABCC8
PDX1 => INS
ATF2 group => INS
RAPGEF4 -> the complex of RIMS2 + PCLO; RYR2
RAPGEF4 -| ABCC8
the complex of RIMS2 + PCLO -> RAB3A
GIP -> GPR119
GPR119 -> 101098453 [GNAS]/102900772 [GNAS]
ADCYAP1 -> ADCYAP1R1
ADCYAP1R1 -> 101098453 [GNAS]/102900772 [GNAS]; GNAQ/GNA11
GNAQ/GNA11 -> PLCB4 group (PLCB4, PLCB2, PLCB1, PLCB3)
PLCB4 group -> D-myo-Inositol 1,4,5-trisphosphate; Diacylglycerol
D-myo-Inositol 1,4,5-trisphosphate -> ITPR3
Diacylglycerol -> PRKCA/PRKCB/PRKCG
CCK -> CCKAR
CCKAR -> GNAQ/GNA11
Acetylcholine -> CHRM3
CHRM3 -> GNAQ/GNA11
Fatty acid -> FFAR1
FFAR1 -> GNAQ/GNA11

Genes
FXYD2 (101087093): sodium/potassium-transporting ATPase subunit gamma isoform X2 [K01538]
ATP1A3 (101083636): sodium/potassium-transporting ATPase subunit alpha-3 isoform X1 [K01539; EC 7.2.2.13]
ATP1A1 (101083695): sodium/potassium-transporting ATPase subunit alpha-1 [K01539; EC 7.2.2.13]
ATP1A4 (101096375): sodium/potassium-transporting ATPase subunit alpha-4 isoform X1 [K01539; EC 7.2.2.13]
101096785: sodium/potassium-transporting ATPase subunit alpha-2 [K01539; EC 7.2.2.13]
ATP1B1 (101081858): sodium/potassium-transporting ATPase subunit beta-1 [K01540]
ATP1B4 (101087210): LOW QUALITY PROTEIN: protein ATP1B4 [K01540]
ATP1B3 (101097586): sodium/potassium-transporting ATPase subunit beta-3 [K01540]
ATP1B2 (101100258): sodium/potassium-transporting ATPase subunit beta-2 isoform X3 [K01540]
PRKCA (101086433): protein kinase C alpha type isoform X1 [K02677; EC 2.7.11.13]
CHRM3 (101100919): muscarinic acetylcholine receptor M3 [K04131]
CCKAR (101099960): cholecystokinin receptor type A isoform X2 [K04194]
FFAR1 (101101019): free fatty acid receptor 1 [K04325]
PRKACA (101090494): cAMP-dependent protein kinase catalytic subunit alpha isoform X3 [K04345; EC 2.7.11.11]
PRKACB (101095353): cAMP-dependent protein kinase catalytic subunit beta isoform X1 [K04345; EC 2.7.11.11]
RAPGEF4 (101092955): rap guanine nucleotide exchange factor 4 isoform X3 [K04351]
ATF4 (101084297): cyclic AMP-dependent transcription factor ATF-4 [K04374]
ATF2 (101090884): LOW QUALITY PROTEIN: cyclic AMP-dependent transcription factor ATF-2 [K04450]
CAMK2A (101084342): calcium/calmodulin-dependent protein kinase type II subunit alpha isoform X1 [K04515; EC 2.7.11.17]
CAMK2G (101098090): calcium/calmodulin-dependent protein kinase type II subunit gamma isoform X16 [K04515; EC 2.7.11.17]
CAMK2D (101098221): calcium/calmodulin-dependent protein kinase type II subunit delta isoform X5 [K04515; EC 2.7.11.17]
CAMK2B (101098615): calcium/calmodulin-dependent protein kinase type II subunit beta isoform X1 [K04515; EC 2.7.11.17]
INS (493804): insulin precursor [K04526]
STX1A (101097118): syntaxin-1A isoform X1 [K04560]
GLP1R (101095495): glucagon-like peptide 1 receptor [K04581]
ADCYAP1R1 (101088396): pituitary adenylate cyclase-activating polypeptide type I receptor isoform X6 [K04587]
101098453: LOW QUALITY PROTEIN: guanine nucleotide-binding protein G(s) subunit alpha isoforms XLas [K04632]
102900772: neuroendocrine secretory protein 55 [K04632]
GNAQ (101094708): guanine nucleotide-binding protein G(q) subunit alpha isoform X2 [K04634]
GNA11 (101086541): guanine nucleotide-binding protein subunit alpha-11 [K04635]
CACNA1C (101082923): LOW QUALITY PROTEIN: voltage-dependent L-type calcium channel subunit alpha-1C [K04850]
CACNA1D (101088394): voltage-dependent L-type calcium channel subunit alpha-1D isoform X12 [K04851]
CACNA1F (101080870): voltage-dependent L-type calcium channel subunit alpha-1F isoform X1 [K04853]
CACNA1S (654399): voltage-dependent L-type calcium channel subunit alpha-1S [K04857]
KCNMA1 (101099080): calcium-activated potassium channel subunit alpha-1 isoform X31 [K04936]
KCNMB1 (101096637): calcium-activated potassium channel subunit beta-1 isoform X1 [K04937]
KCNMB2 (101097911): calcium-activated potassium channel subunit beta-2 [K04938]
KCNMB3 (101097167): calcium-activated potassium channel subunit beta-3 [K04939]
KCNMB4 (101101646): calcium-activated potassium channel subunit beta-4 [K04941]
KCNN1 (101085608): small conductance calcium-activated potassium channel protein 1 isoform X1 [K04942]
KCNN2 (101099926): small conductance calcium-activated potassium channel protein 2 isoform X2 [K04943]
KCNN3 (101097043): LOW QUALITY PROTEIN: small conductance calcium-activated potassium channel protein 3 [K04944]
KCNN4 (101090475): intermediate conductance calcium-activated potassium channel protein 4 [K04945]
ITPR3 (101087993): LOW QUALITY PROTEIN: inositol 1,4,5-trisphosphate receptor type 3 [K04960]
RYR2 (101084482): ryanodine receptor 2 isoform X1 [K04962]
TRPM4 (101083051): transient receptor potential cation channel subfamily M member 4 isoform X1 [K04979]
KCNJ11 (101097019): ATP-sensitive inward rectifier potassium channel 11 [K05004]
ABCC8 (101096101): LOW QUALITY PROTEIN: ATP-binding cassette sub-family C member 8 [K05032]
CCK (101096837): cholecystokinin [K05226]
GIP (101080591): gastric inhibitory polypeptide [K05258]
GCG (101097825): glucagon isoform X1 [K05259]
ADCYAP1 (101090471): pituitary adenylate cyclase-activating polypeptide isoform X1 [K05262]
KCNU1 (101100716): potassium channel subfamily U member 1 isoform X1 [K05274]
PLCB4 (101090005): 1-phosphatidylinositol 4,5-bisphosphate phosphodiesterase beta-4 isoform X1 [K05858; EC 3.1.4.11]
PLCB2 (101090942): 1-phosphatidylinositol 4,5-bisphosphate phosphodiesterase beta-2 isoform X1 [K05858; EC 3.1.4.11]
PLCB1 (101092262): 1-phosphatidylinositol 4,5-bisphosphate phosphodiesterase beta-1 isoform X1 [K05858; EC 3.1.4.11]
PLCB3 (101092961): 1-phosphatidylinositol 4,5-bisphosphate phosphodiesterase beta-3 isoform X1 [K05858; EC 3.1.4.11]
SLC2A1 (100127104): solute carrier family 2, facilitated glucose transporter member 1 [K07299]
SLC2A2 (100142681): solute carrier family 2, facilitated glucose transporter member 2 isoform X2 [K07593]
PDX1 (100240682): pancreas/duodenum homeobox protein 1 [K07594]
RAB3A (101085865): ras-related protein Rab-3A [K07882]
ADCY1 (101101375): adenylate cyclase type 1 [K08041; EC 4.6.1.1]
ADCY2 (101094327): adenylate cyclase type 2 isoform X1 [K08042; EC 4.6.1.1]
ADCY3 (101088157): adenylate cyclase type 3 isoform X1 [K08043; EC 4.6.1.1]
ADCY4 (101097735): adenylate cyclase type 4 [K08044; EC 4.6.1.1]
ADCY5 (101100749): adenylate cyclase type 5 isoform X2 [K08045; EC 4.6.1.1]
ADCY6 (101091211): adenylate cyclase type 6 isoform X2 [K08046; EC 4.6.1.1]
ADCY7 (101094148): adenylate cyclase type 7 isoform X1 [K08047; EC 4.6.1.1]
ADCY8 (101087555): adenylate cyclase type 8 isoform X1 [K08048; EC 4.6.1.1]
ADCY9 (101095942): adenylate cyclase type 9 [K08049; EC 4.6.1.1]
GPR119 (101083248): glucose-dependent insulinotropic receptor [K08424]
CREB5 (101084784): cyclic AMP-responsive element-binding protein 5 isoform X7 [K09047]
CREB3L1 (101087097): cyclic AMP-responsive element-binding protein 3-like protein 1 [K09048]
CREB3L3 (101089838): cyclic AMP-responsive element-binding protein 3-like protein 3 isoform X1 [K09048]
CREB3 (101093555): cyclic AMP-responsive element-binding protein 3 [K09048]
CREB3L2 (101100293): cyclic AMP-responsive element-binding protein 3-like protein 2 isoform X1 [K09048]
CREB3L4 (101100442): cyclic AMP-responsive element-binding protein 3-like protein 4 isoform X2 [K09048]
ATF6B (101094849): cyclic AMP-dependent transcription factor ATF-6 beta isoform X4 [K09049]
GCK (100037406): glucokinase [K12407; EC 2.7.1.2]
VAMP2 (101101516): vesicle-associated membrane protein 2 [K13504]
RIMS2 (101080764): regulating synaptic membrane exocytosis protein 2 isoform X1 [K15297]
PCLO (101099703): protein piccolo [K16882]
SNAP25 (101092511): synaptosomal-associated protein 25 isoform X1 [K18211]
PRKCB (101088970): protein kinase C beta type isoform X3 [K19662; EC 2.7.11.13]
PRKCG (101082196): protein kinase C gamma type [K19663; EC 2.7.11.13]
